Tetrahydrofolate interconversion in Spiroplasma syrphidicola EA-1

Class: One-carbon metabolism. Proteins placed by automatic annotation (unreviewed entries).

Member: glycine hydroxymethyltransferase (EC 2.1.2.1). Genes: glyA (SSYRP_v1c09710, R4U7C6)
  (6R)-5,10-methylene-5,6,7,8-tetrahydrofolate + glycine + H2O = (6S)-5,6,7,8-tetrahydrofolate + L-serine [RHEA:15481]
Member: formate--tetrahydrofolate ligase (EC 6.3.4.3). Genes: fhs (SSYRP_v1c06220, R4U446)
  (6S)-5,6,7,8-tetrahydrofolate + formate + ATP = (6R)-10-formyltetrahydrofolate + ADP + phosphate [RHEA:20221]
Member: methenyltetrahydrofolate cyclohydrolase (EC 3.5.4.9); methylenetetrahydrofolate dehydrogenase (NADP(+)) (EC 1.5.1.5). Genes: folD (SSYRP_v1c06230, R4U6I0)
  (6R)-5,10-methenyltetrahydrofolate + H2O = (6R)-10-formyltetrahydrofolate + H(+) [RHEA:23700]
  (6R)-5,10-methylene-5,6,7,8-tetrahydrofolate + NADP(+) = (6R)-5,10-methenyltetrahydrofolate + NADPH [RHEA:22812]
